A KEGG organism pathway
Organism: Thermus scotoductus (Prokaryotes > Bacteria > Deinococcota > Thermus)
The steps and any description are KEGG's general ones. This genome's genes are matched to them by orthology.

[Interactions and regulation (reference wiring, genes placed by orthology)]
- ctrA induces expression of TSC_c07970 [ALP].
- degU induces expression of degU.

[Genes]
- ctrA (TSC_c19920): cell cycle transcriptional regulator CtrA [K07657]
- TSC_c07970: alkaline phosphatase [K01077; EC 3.1.3.1]
- pstS (TSC_c01100): phosphate ABC transporter, phosphate-binding protein PstS [K02040]
- TSC_c05180: protease Do [K04771; EC 3.4.21.107]
- TSC_c11180: protease Do [K04771; EC 3.4.21.107]
- TSC_c21250: sensor histidine kinase [K07649; EC 2.7.13.3]
- TSC_c06820: trap-t family transporter, large [K07793]
- TSC_c06830: conserved hypothetical protein [K07794]
- TSC_c06840: twin-arginine translocation pathway signal [K07795]
- dnaA (TSC_c00010): chromosomal replication initiator protein DnaA [K02313]
- TSC_c04790: nickel resistance protein [K07785]
- apr2 (TSC_c20100): subtilisin Carlsberg [K20486; EC 3.4.21.-]
- sfcA (TSC_c06850): NAD-dependent malic enzyme [K00027; EC 1.1.1.38]
- natA (TSC_c24770): ATP-binding transport protein NatA [K09697; EC 7.2.2.4]
- natB (TSC_c24780): sodium ABC transporter, permease protein NatB [K09696]
- narG (TSC_c17510): nitrate reductase, subunit alpha [K00370; EC 1.7.5.1, 1.7.99.-]
- narH (TSC_c17500): nitrate reductase, subunit beta [K00371; EC 1.7.5.1, 1.7.99.-]
- narI (TSC_c17480): respiratory nitrate reductase, subunit gamma [K00374; EC 1.7.5.1, 1.7.99.-]
- narJ (TSC_c17490): nitrate reductase molybdenum cofactor assembly chaperone [K00373]
- TSC_c10290: fatty acid desaturase [K10255; EC 1.14.19.23, 1.14.19.45]
- degU (TSC_c04950): transcriptional regulatory protein DegU [K11618]
- glnA (TSC_c05100): glutamine synthetase, type I [K01915; EC 6.3.1.2]
- TSC_c07740: acetyl-CoA acyltransferase [K00626; EC 2.3.1.9]
- TSC_c01370: transporter, periplasmic component [K11688]
- TSC_c10630: trap-type c4-dicarboxylate transport system, periplasmic component [K11688]
- TSC_c12990: C4-dicarboxylate-binding protein [K11688]
- TSC_c15490: mannitol-binding protein [K11688]
- TSC_c00160: tripartite transporter, small subunit [K11689]
- TSC_c10620: tripartite ATP-independent periplasmic transporter DctQ component [K11689]
- TSC_c15500: trap-type mannitol/chloroaromatic compound transport system, small permease component [K11689]
- TSC_c00170: tripartite transporter, large subunit [K11690]
- TSC_c10610: trap dicarboxylate transporter, dctm subunit [K11690]
- TSC_c15510: trap dicarboxylate transporter [K11690]
- TSC_c04880: transcriptional regulator, FNR/CRP family [K10914]
- TSC_c05490: transcription regulator, Crp family [K10914]
- TSC_c21980: transcriptional regulatory protein [K10914]
- TSC_c02580: outer membrane efflux protein [K12340]
- TSC_c08860: outer membrane efflux protein [K12340]
- TSC_c15140: low molecular weight phosphotyrosine protein phosphatase [K25307; EC 3.1.3.48]
- wecB (TSC_c05280): UDP-N-acetylglucosamine 2-epimerase [K01791; EC 5.1.3.14]

Name of this pathway: Two-component system - Thermus scotoductus
KEGG pathway tsc02020
Class: Environmental Information Processing > Signal transduction
